# Amino acid metabolism > biosynthesis > glutamate family > glutamate-derived amino acids > proline > main pathway > pyrroline-5-carboxylate reductase

Organism: Magnolia biondii
Source: MapMan bin assignment (PLAZA 5.0)

Genes assigned to this bin (5):
MBI03_g17131_MAGBIO, MBI03_g45406_MAGBIO, MBI09_g02151_MAGBIO, MBI10_g20272_MAGBIO, MBI13_g29520_MAGBIO

Identifier: 4.1.1.1.4.1.2
Parent bin: Amino acid metabolism > biosynthesis > glutamate family > glutamate-derived amino acids > proline > main pathway
